Organism: Petunia axillaris
Source: MapMan bin assignment (PLAZA 5.0)

Genes assigned to this bin (1):
- Peaxi162Scf00171g00006

MapMan bin: Cell cycle organisation > mitosis and meiosis > chromosome segregation > centromere assembly and maintenance > chromosome passenger complex (CPC) > component BORR
Identifier: 13.3.2.2.1.3
Parent bin: Cell cycle organisation > mitosis and meiosis > chromosome segregation > centromere assembly and maintenance > chromosome passenger complex (CPC)
